# Phenylalanine metabolism - Simplicispira suum
KEGG pathway simp00360
Organism: Simplicispira suum (Prokaryotes > Bacteria > Betaproteobacteria > Simplicispira)
Genes are placed on KEGG's reference pathway by orthology. The organism may not use every step.
Class: Metabolism > Amino acid metabolism

Phenylacetate degradation, phenylaxetate => acetyl-CoA/succinyl-CoA (module M00878, partly present)
1. Phenylacetic acid => Phenylacetyl-CoA. ATP + Phenylacetic acid + CoA <=> AMP + Diphosphate + Phenylacetyl-CoA (R02539, EC 6.2.1.30). Catalysed by phenylacetate-CoA ligase: C6571_06670.
2. Phenylacetyl-CoA => 2-(1,2-Epoxy-1,2-dihydrophenyl)acetyl-CoA. Reaction R09838. No gene is listed for this step.
3. 2-(1,2-Epoxy-1,2-dihydrophenyl)acetyl-CoA <=> 2-Oxepin-2(3H)-ylideneacetyl-CoA (R09837, EC 5.3.3.18). Catalysed by 2-(1,2-epoxy-1,2-dihydrophenyl)acetyl-CoA isomerase: C6571_07370.
4. 2-Oxepin-2(3H)-ylideneacetyl-CoA => 3-Oxo-5,6-dehydrosuberyl-CoA semialdehyde. Reaction R09836. No gene is listed for this step.
5. 3-Oxo-5,6-dehydrosuberyl-CoA semialdehyde => 3-Oxo-5,6-dehydrosuberyl-CoA. Reaction R09820. No gene is listed for this step.
6. 3-Oxo-5,6-dehydrosuberyl-CoA => 5-Carboxy-2-pentenoyl-CoA. 3-Oxo-5,6-dehydrosuberyl-CoA + CoA <=> 5-Carboxy-2-pentenoyl-CoA + Acetyl-CoA (R09839, EC 2.3.1.223). Catalysed by 2-(1,2-epoxy-1,2-dihydrophenyl)acetyl-CoA isomerase: C6571_07370.
7. 5-Carboxy-2-pentenoyl-CoA => (3S)-3-Hydroxyadipyl-CoA. 5-Carboxy-2-pentenoyl-CoA + H2O <=> (3S)-3-Hydroxyadipyl-CoA (R06942, EC 4.2.1.17). Catalysed by enoyl-CoA hydratase: C6571_11115.
8. (3S)-3-Hydroxyadipyl-CoA => 3-Oxoadipyl-CoA. (3S)-3-Hydroxyadipyl-CoA + NAD+ <=> 3-Oxoadipyl-CoA + NADH + H+ (R06941, EC 1.1.1.157). Catalysed by 3-hydroxybutyryl-CoA dehydrogenase: C6571_01200, C6571_09505.
9. 3-Oxoadipyl-CoA => Succinyl-CoA. Reaction R00829. No gene is listed for this step.

Further reactions
* 2-Hydroxy-2,4-pentadienoate => 4-Hydroxy-2-oxopentanoate. 2-Hydroxy-2,4-pentadienoate + H2O <=> 4-Hydroxy-2-oxopentanoate (R02601, EC 4.2.1.80). Catalysed by 2-keto-4-pentenoate hydratase: C6571_19100.
* 4-Hydroxy-2-oxopentanoate => Acetaldehyde. Acetaldehyde + Pyruvate <=> 4-Hydroxy-2-oxopentanoate (R00750, EC 4.1.3.39). Catalysed by 4-hydroxy 2-oxovalerate aldolase: dmpG (C6571_19090).
* Acetaldehyde <=> Acetyl-CoA. Acetaldehyde + CoA + NAD+ <=> Acetyl-CoA + NADH + H+ (R00228, EC 1.2.1.10). Catalysed by acetaldehyde dehydrogenase: C6571_19095.
* Phenylpyruvate <=> L-Phenylalanine. L-Phenylalanine + 2-Oxoglutarate <=> Phenylpyruvate + L-Glutamate (R00694, EC 2.6.1.57, 2.6.1.9). Catalysed by histidinol-phosphate aminotransferase: C6571_11380, C6571_18065; aromatic-amino-acid transaminase: C6571_17395.
* D-Phenylalanine => Phenylpyruvate. D-Phenylalanine + H2O + Quinone <=> Phenylpyruvate + Ammonia + Hydroquinone (R01374, EC 1.4.5.1). Catalysed by D-amino-acid dehydrogenase: C6571_01130, C6571_07490, C6571_10610, C6571_12045.
* Phenylpyruvate => 2-Hydroxyphenylacetate. Phenylpyruvate + Oxygen <=> 2-Hydroxyphenylacetate + CO2 (R01372, EC 1.13.11.27). Catalysed by 4-hydroxyphenylpyruvate dioxygenase: hppD (C6571_09860).
* Phenylacetaldehyde <=> Phenylacetic acid. Phenylacetaldehyde + NAD+ + H2O <=> Phenylacetic acid + NADH + H+ (R02536, EC 1.2.1.39). Catalysed by phenylacetaldehyde dehydrogenase: C6571_14760.
* 2-Phenylacetamide => Phenylacetic acid. 2-Phenylacetamide + H2O <=> Phenylacetic acid + Ammonia (R02540, EC 3.5.1.4). Catalysed by amidase: C6571_15775.
* L-Phenylalanine => L-Tyrosine. Tetrahydrobiopterin + L-Phenylalanine + Oxygen <=> Dihydrobiopterin + L-Tyrosine + H2O (R01795, EC 1.14.16.1). Catalysed by phenylalanine-4-hydroxylase: C6571_09855.
